Pathway: Oxidative phosphorylation - Breviolum minutum Mf 1.05b.01 (Symbiodinium minutum Mf 1.05b.01)
KEGG pathway smin00190
Organism: Breviolum minutum Mf 1.05b.01 (Symbiodinium minutum Mf 1.05b.01) (Eukaryotes > Eukaryota > Sar > Alveolata)
Derived from the reference map by orthology, which does not show that the pathway is active here.
Class: Metabolism > Energy metabolism

[Reactions]
- Succinate + Quinone => Fumarate + Hydroquinone. Quinone + Succinate <=> Hydroquinone + Fumarate (R02164, EC 1.3.5.1). Catalysed by succinate dehydrogenase (ubiquinone) flavoprotein subunit: symbB.v1.2.013871.t1 (v1.2.013871.t1); succinate dehydrogenase (ubiquinone) iron-sulfur subunit: symbB.v1.2.020965.t1 (v1.2.020965.t1), symbB.v1.2.008970.t1 (v1.2.008970.t1).
- Ubiquinone + Succinate <=> Ubiquinol + Fumarate (R13223, EC 1.3.5.1). Catalysed by succinate dehydrogenase (ubiquinone) flavoprotein subunit: symbB.v1.2.013871.t1; succinate dehydrogenase (ubiquinone) iron-sulfur subunit: symbB.v1.2.020965.t1, symbB.v1.2.008970.t1.

[Other genes on the map]
- symbB.v1.2.027571.t1 (v1.2.027571.t1): - [K03885; EC 1.6.5.9]
- symbB.v1.2.040380.t1 (v1.2.040380.t1): - [K03885; EC 1.6.5.9]
- symbB.v1.2.023058.t1 (v1.2.023058.t1): - [K03885; EC 1.6.5.9]
- symbB.v1.2.035097.t1 (v1.2.035097.t1): - [K03885; EC 1.6.5.9]
- symbB.v1.2.027967.t1 (v1.2.027967.t1): - [K03885; EC 1.6.5.9]
- symbB.v1.2.038109.t1 (v1.2.038109.t1): - [K00411; EC 7.1.1.8]
- symbB.v1.2.038688.t1 (v1.2.038688.t1): - [K00413]
- symbB.v1.2.006032.t1 (v1.2.006032.t1): - [K00413]
- symbB.v1.2.013186.t1 (v1.2.013186.t1): - [K00416]
- symbB.v1.2.013185.t1 (v1.2.013185.t1): - [K00416]
- symbB.v1.2.031622.t1 (v1.2.031622.t1): - [K00417]
- symbB.v1.2.007856.t1 (v1.2.007856.t1): - [K02257; EC 2.5.1.141]
- symbB.v1.2.011481.t1 (v1.2.011481.t1): - [K02261]
- symbB.v1.2.022944.t1 (v1.2.022944.t1): - [K02265]
- symbB.v1.2.032543.t1 (v1.2.032543.t1): - [K02258]
- symbB.v1.2.002551.t1 (v1.2.002551.t1): - [K02259; EC 1.17.99.9]
- symbB.v1.2.028701.t1 (v1.2.028701.t1): - [K08738]
- symbB.v1.2.014421.t1 (v1.2.014421.t1): - [K08738]
- symbB.v1.2.014422.t1 (v1.2.014422.t1): - [K08738]
- symbB.v1.2.004028.t1 (v1.2.004028.t1): - [K02115]
- symbB.v1.2.004029.t1 (v1.2.004029.t1): - [K02115]
- symbB.v1.2.020826.t1 (v1.2.020826.t1): - [K02113]
- symbB.v1.2.030498.t1 (v1.2.030498.t1): - [K02113]
- symbB.v1.2.013177.t1 (v1.2.013177.t1): - [K02114]
- symbB.v1.2.032747.t1 (v1.2.032747.t1): - [K02108]
- symbB.v1.2.032748.t1 (v1.2.032748.t1): - [K02108]
- symbB.v1.2.007300.t1 (v1.2.007300.t1): - [K02109]
- symbB.v1.2.007301.t1 (v1.2.007301.t1): - [K02109]
- symbB.v1.2.000251.t1 (v1.2.000251.t1): - [K02110]
- symbB.v1.2.011430.t1 (v1.2.011430.t1): - [K02110]
- symbB.v1.2.031525.t1 (v1.2.031525.t1): - [K02132]
- symbB.v1.2.020623.t1 (v1.2.020623.t1): - [K02132]
- symbB.v1.2.021181.t1 (v1.2.021181.t1): - [K02133; EC 7.1.2.2]
- symbB.v1.2.004934.t1 (v1.2.004934.t1): - [K02133; EC 7.1.2.2]
- symbB.v1.2.019144.t1 (v1.2.019144.t1): - [K02134]
- symbB.v1.2.012533.t1 (v1.2.012533.t1): - [K02137]
- symbB.v1.2.000714.t1 (v1.2.000714.t1): - [K02128]
- symbB.v1.2.019162.t1 (v1.2.019162.t1): - [K02128]
- symbB.v1.2.035366.t1 (v1.2.035366.t1): - [K02145; EC 7.1.2.2]
- symbB.v1.2.009104.t1 (v1.2.009104.t1): - [K02147]
- symbB.v1.2.014982.t1 (v1.2.014982.t1): - [K02148]
- symbB.v1.2.025183.t1 (v1.2.025183.t1): - [K02149]
- symbB.v1.2.024271.t1 (v1.2.024271.t1): - [K02150]
- symbB.v1.2.026221.t1 (v1.2.026221.t1): - [K02151]
- symbB.v1.2.009621.t1 (v1.2.009621.t1): - [K02144]
- symbB.v1.2.002108.t1 (v1.2.002108.t1): - [K02154]
- symbB.v1.2.019191.t1 (v1.2.019191.t1): - [K02154]
- symbB.v1.2.034165.t1 (v1.2.034165.t1): - [K02155]
- symbB.v1.2.004536.t1 (v1.2.004536.t1): - [K02155]
- symbB.v1.2.006073.t1 (v1.2.006073.t1): - [K02155]
- symbB.v1.2.009678.t1 (v1.2.009678.t1): - [K02155]
- symbB.v1.2.019772.t1 (v1.2.019772.t1): - [K02146]
- symbB.v1.2.029712.t1 (v1.2.029712.t1): - [K01535; EC 7.1.2.1]
- symbB.v1.2.034000.t1 (v1.2.034000.t1): - [K01535; EC 7.1.2.1]
- symbB.v1.2.006144.t1 (v1.2.006144.t1): - [K01507; EC 3.6.1.1]
